Monobactam biosynthesis - Streptomyces globisporus
KEGG pathway sgb00261
Organism: Streptomyces globisporus (Prokaryotes > Bacteria > Actinomycetota > Streptomyces)
Genes are placed on KEGG's reference pathway by orthology. The organism may not use every step.
Class: Metabolism > Biosynthesis of other secondary metabolites

Monobactams are beta-lactam antibiotics containing a monocyclic beta-lactam nucleus, which is structurally different from penicillin and cephalosporin core structures with another fused ring. This diagram shows biosynthesis of nocardicin A, a naturally occurring monobactam, via the pentapeptide formed by condensation of L-4-hydroxyphenylglycine (L-pHPG), L-arginine and L-serine. Other naturally occurring monobactams are also shown but the biosynthetic pathway is not yet fully characterized. Sulfazecin and other 3-aminomonobactamic acid derivatives are derived from serine or threonine, and tabtoxinine-beta-lactam is a phytotoxin. Aztreonam, a synthetic monobactam originally isolated as SQ 26,180 from Chromobacterium violaceum, is the first clinically used monobactam.

Reactions:
L-4-Hydroxyphenylglycine + L-Arginine + L-Serine => Nocardicin G. 5 ATP + 3 L-4-Hydroxyphenylglycine + L-Arginine + L-Serine + H2O <=> 5 AMP + 5 Diphosphate + Nocardicin G + L-4-Hydroxyphenylglycyl-L-arginine (R10880). Catalysed by MbtH protein: WQO_01325, WQO_01720, WQO_14480, WQO_32595.
L-Aspartate => 4-Phospho-L-aspartate. ATP + L-Aspartate <=> ADP + 4-Phospho-L-aspartate (R00480, EC 2.7.2.4). Catalysed by aspartate kinase: WQO_18895.
Sulfate => Adenylyl sulfate. ATP + Sulfate <=> Diphosphate + Adenylyl sulfate (R00529, EC 2.7.7.4). Catalysed by sulfate adenylyltransferase subunit 1: WQO_28285; sulfate adenylyltransferase subunit 2: WQO_28290.
Pyruvate + L-Aspartate 4-semialdehyde => (2S,4S)-4-Hydroxy-2,3,4,5-tetrahydrodipicolinate. L-Aspartate 4-semialdehyde + Pyruvate <=> (2S,4S)-4-Hydroxy-2,3,4,5-tetrahydrodipicolinate + H2O (R10147, EC 4.3.3.7). Catalysed by 4-hydroxy-tetrahydrodipicolinate synthase: WQO_07305, WQO_26635.
(2S,4S)-4-Hydroxy-2,3,4,5-tetrahydrodipicolinate => 2,3,4,5-Tetrahydrodipicolinate. 2,3,4,5-Tetrahydrodipicolinate + NAD+ + H2O <=> (2S,4S)-4-Hydroxy-2,3,4,5-tetrahydrodipicolinate + NADH + H+ (R04198, EC 1.17.1.8). Catalysed by 4-hydroxy-tetrahydrodipicolinate reductase: WQO_26610.
(2S,4S)-4-Hydroxy-2,3,4,5-tetrahydrodipicolinate => 2,3,4,5-Tetrahydrodipicolinate. 2,3,4,5-Tetrahydrodipicolinate + NADP+ + H2O <=> (2S,4S)-4-Hydroxy-2,3,4,5-tetrahydrodipicolinate + NADPH + H+ (R04199, EC 1.17.1.8). Catalysed by 4-hydroxy-tetrahydrodipicolinate reductase: WQO_26610.
(S)-4-Hydroxymandelate => 4-Hydroxyphenylglyoxylate. (S)-4-Hydroxymandelate + Oxygen <=> 4-Hydroxyphenylglyoxylate + Hydrogen peroxide (R06633, EC 1.1.3.46). Catalysed by 4-hydroxymandelate oxidase: WQO_12235.

Other genes on the map:
WQO_11020: aspartate-semialdehyde dehydrogenase [K00133; EC 1.2.1.11]
WQO_18900: aspartate-semialdehyde dehydrogenase [K00133; EC 1.2.1.11]

Compounds on the reference map, across all species:
S-Adenosyl-L-methionine; Pyruvate; L-Aspartate; Sulfate; L-Arginine; L-Serine; L-Tyrosine; L-Threonine; Adenylyl sulfate; L-Aspartate 4-semialdehyde; Isonocardicin A; 3-(4-Hydroxyphenyl)pyruvate; Nocardicin E; Nocardicin A; 4-Phospho-L-aspartate; (S)-4-Hydroxymandelate; 4-Hydroxyphenylglyoxylate; 2,3,4,5-Tetrahydrodipicolinate; N-Acetyl-L-2-amino-6-oxopimelate; L-4-Hydroxyphenylglycine; SQ 26180; Nocardicin C; Isonocardicin C; Nocardicin G; (2S,4S)-4-Hydroxy-2,3,4,5-tetrahydrodipicolinate; C20911; C20912; C20913; C20914; C20915; C20916; Tabtoxin; Tabtoxinine-beta-lactam; Isotabtoxin; Tabtoxinine-delta-lactam; N1-Acetyl-tabtoxinine-beta-lactam; Sulfazecin; MM 42842; 3alpha-Hydroxy-3-aminoacylmonobactamic acid

Related pathways:
Alanine, aspartate and glutamate metabolism; Glycine, serine and threonine metabolism; Lysine biosynthesis; Phenylalanine, tyrosine and tryptophan biosynthesis
